Organism: Zoysia pacifica
Source: PlantRegMap (part 1 of 3)

Genes with the motif in their promoter (2314):
Zpz_sc00001.1.g00100.1.am.mkhc, Zpz_sc00001.1.g01040.1.am.mkhc, Zpz_sc00001.1.g01560.1.am.mk, Zpz_sc00001.1.g01890.1.am.mk, Zpz_sc00001.1.g02060.1.am.mk, Zpz_sc00001.1.g02230.1.am.mk, Zpz_sc00001.1.g02250.1.sm.mk, Zpz_sc00001.1.g02590.1.sm.mkhc, Zpz_sc00001.1.g02960.1.sm.mk, Zpz_sc00002.1.g00020.1.am.mk, Zpz_sc00002.1.g00200.1.es.mkhc, Zpz_sc00002.1.g00510.1.am.mk, Zpz_sc00002.1.g00720.1.am.mkhc, Zpz_sc00002.1.g00780.1.sm.mkhc, Zpz_sc00002.1.g00970.1.sm.mk, Zpz_sc00002.1.g01340.1.am.mk, Zpz_sc00002.1.g01580.1.am.mk, Zpz_sc00002.1.g01760.1.am.mk, Zpz_sc00002.1.g01810.1.sm.mk, Zpz_sc00003.1.g00170.1.am.mk, Zpz_sc00003.1.g00320.1.sm.mkhc, Zpz_sc00003.1.g00430.1.sm.mk, Zpz_sc00003.1.g00480.1.am.mkhc, Zpz_sc00003.1.g01090.1.am.mk, Zpz_sc00003.1.g01310.1.sm.mk,
Zpz_sc00004.1.g00390.1.am.mk, Zpz_sc00004.1.g00590.1.am.mk, Zpz_sc00004.1.g00960.1.am.mk, Zpz_sc00004.1.g01630.1.sm.mkhc, Zpz_sc00005.1.g00470.1.sm.mkhc, Zpz_sc00006.1.g00020.1.am.mk, Zpz_sc00006.1.g00540.1.am.mk, Zpz_sc00007.1.g00170.1.sm.mkhc, Zpz_sc00007.1.g00230.1.am.mk, Zpz_sc00007.1.g00410.1.am.mk, Zpz_sc00007.1.g00420.1.sm.mkhc, Zpz_sc00007.1.g00980.1.sm.mk, Zpz_sc00007.1.g01620.1.am.mk, Zpz_sc00007.1.g01710.1.am.mk, Zpz_sc00008.1.g00100.1.sm.mkhc, Zpz_sc00008.1.g00110.1.am.mk, Zpz_sc00008.1.g00130.1.sm.mkhc, Zpz_sc00008.1.g00280.1.sm.mkhc, Zpz_sc00008.1.g00560.1.sm.mk, Zpz_sc00008.1.g00640.1.sm.mk, Zpz_sc00008.1.g01270.1.sm.mkhc, Zpz_sc00008.1.g01330.1.am.mk, Zpz_sc00008.1.g01390.1.am.mk, Zpz_sc00009.1.g00060.1.sm.mk, Zpz_sc00009.1.g00340.1.am.mk,
Zpz_sc00009.1.g00400.1.am.mk, Zpz_sc00010.1.g00010.1.am.mk, Zpz_sc00010.1.g00070.1.am.mk, Zpz_sc00010.1.g00080.1.am.mk, Zpz_sc00010.1.g00320.1.sm.mkhc, Zpz_sc00011.1.g00530.1.am.mk, Zpz_sc00012.1.g00010.1.am.mk, Zpz_sc00012.1.g00020.1.am.mk, Zpz_sc00012.1.g00570.1.am.mk, Zpz_sc00012.1.g00880.1.am.mk, Zpz_sc00013.1.g00170.1.am.mk, Zpz_sc00013.1.g01100.1.sm.mk, Zpz_sc00013.1.g01300.1.sm.mk, Zpz_sc00014.1.g00140.1.am.mk, Zpz_sc00014.1.g00260.1.am.mk, Zpz_sc00015.1.g00670.1.sm.mkhc, Zpz_sc00015.1.g00830.1.am.mk, Zpz_sc00015.1.g00840.1.sm.mk, Zpz_sc00017.1.g00210.1.am.mk, Zpz_sc00017.1.g01130.1.sm.mk, Zpz_sc00017.1.g01230.1.am.mk, Zpz_sc00017.1.g01270.1.sm.mkhc, Zpz_sc00017.1.g01380.1.am.mk, Zpz_sc00018.1.g00130.1.am.mkhc, Zpz_sc00018.1.g00180.1.am.mk,
Zpz_sc00018.1.g00280.1.sm.mk, Zpz_sc00018.1.g00310.1.am.mk, Zpz_sc00018.1.g00380.1.am.mk, Zpz_sc00018.1.g00460.1.am.mk, Zpz_sc00018.1.g00830.1.am.mk, Zpz_sc00019.1.g00290.1.am.mk, Zpz_sc00020.1.g00100.1.am.mk, Zpz_sc00020.1.g00220.1.sm.mk, Zpz_sc00020.1.g00360.1.sm.mkhc, Zpz_sc00020.1.g00570.1.sm.mkhc, Zpz_sc00020.1.g00890.1.es.mkhc, Zpz_sc00020.1.g00990.1.am.mk, Zpz_sc00020.1.g01060.1.am.mk, Zpz_sc00020.1.g01200.1.am.mk, Zpz_sc00020.1.g01250.1.am.mkhc, Zpz_sc00021.1.g00380.1.am.mk, Zpz_sc00021.1.g00630.1.am.mk, Zpz_sc00022.1.g00060.1.sm.mk, Zpz_sc00022.1.g00220.1.sm.mk, Zpz_sc00022.1.g00240.1.am.mk, Zpz_sc00022.1.g00260.1.am.mk, Zpz_sc00022.1.g00410.1.am.mk, Zpz_sc00022.1.g00440.1.am.mk, Zpz_sc00022.1.g00580.1.am.mk, Zpz_sc00022.1.g00630.1.sm.mkhc,
Zpz_sc00022.1.g00950.1.sm.mkhc, Zpz_sc00023.1.g00190.1.am.mk, Zpz_sc00024.1.g00020.1.am.mk, Zpz_sc00024.1.g00630.1.am.mk, Zpz_sc00024.1.g00730.1.sm.mk, Zpz_sc00025.1.g00200.1.am.mk, Zpz_sc00025.1.g00390.1.am.mk, Zpz_sc00025.1.g00520.1.am.mk, Zpz_sc00026.1.g00180.1.am.mkhc, Zpz_sc00026.1.g00310.1.am.mk, Zpz_sc00026.1.g00690.1.am.mk, Zpz_sc00026.1.g01180.1.sm.mk, Zpz_sc00027.1.g00290.1.sm.mk, Zpz_sc00027.1.g00340.1.sm.mkhc, Zpz_sc00027.1.g00490.1.am.mk, Zpz_sc00028.1.g00140.1.sm.mk, Zpz_sc00028.1.g00390.1.am.mk, Zpz_sc00028.1.g00470.1.am.mk, Zpz_sc00028.1.g00480.1.sm.mk, Zpz_sc00029.1.g00370.1.sm.mkhc, Zpz_sc00030.1.g00020.1.am.mk, Zpz_sc00030.1.g00090.1.sm.mk, Zpz_sc00030.1.g00330.1.am.mk, Zpz_sc00030.1.g00590.1.am.mk, Zpz_sc00031.1.g00420.1.am.mk,
Zpz_sc00031.1.g00560.1.sm.mkhc, Zpz_sc00031.1.g00590.1.sm.mk, Zpz_sc00031.1.g00800.1.am.mk, Zpz_sc00031.1.g00910.1.am.mk, Zpz_sc00031.1.g00920.1.am.mkhc, Zpz_sc00033.1.g00030.1.am.mkhc, Zpz_sc00033.1.g00050.1.sm.mk, Zpz_sc00033.1.g00060.1.am.mk, Zpz_sc00033.1.g00270.1.am.mk, Zpz_sc00033.1.g00880.1.am.mk, Zpz_sc00034.1.g00190.1.am.mk, Zpz_sc00034.1.g00230.1.am.mk, Zpz_sc00034.1.g00480.1.am.mkhc, Zpz_sc00034.1.g00580.1.sm.mkhc, Zpz_sc00035.1.g00010.1.am.mk, Zpz_sc00035.1.g00170.1.am.mk, Zpz_sc00035.1.g00210.1.am.mkhc, Zpz_sc00035.1.g00370.1.sm.mkhc, Zpz_sc00035.1.g00810.1.am.mk, Zpz_sc00036.1.g00010.1.am.mk, Zpz_sc00036.1.g00200.1.am.mk, Zpz_sc00036.1.g00730.1.am.mk, Zpz_sc00036.1.g00760.1.am.mk, Zpz_sc00036.1.g00810.1.sm.mkhc, Zpz_sc00036.1.g00970.1.am.mk,
Zpz_sc00037.1.g00400.1.am.mk, Zpz_sc00038.1.g00100.1.am.mk, Zpz_sc00038.1.g00140.1.am.mk, Zpz_sc00038.1.g00250.1.am.mk, Zpz_sc00039.1.g00110.1.sm.mkhc, Zpz_sc00039.1.g00200.1.am.mk, Zpz_sc00039.1.g00710.1.am.mk, Zpz_sc00039.1.g00750.1.sm.mkhc, Zpz_sc00039.1.g00810.1.sm.mk, Zpz_sc00039.1.g00820.1.es.mkhc, Zpz_sc00040.1.g00240.1.sm.mk, Zpz_sc00040.1.g00260.1.am.mk, Zpz_sc00040.1.g00290.1.am.mkhc, Zpz_sc00040.1.g00320.1.sm.mkhc, Zpz_sc00041.1.g00070.1.sm.mk, Zpz_sc00041.1.g00330.1.sm.mk, Zpz_sc00041.1.g00380.1.am.mkhc, Zpz_sc00042.1.g00220.1.am.mk, Zpz_sc00042.1.g00370.1.am.mk, Zpz_sc00042.1.g00390.1.sm.mk, Zpz_sc00042.1.g00420.1.am.mk, Zpz_sc00045.1.g00210.1.sm.mk, Zpz_sc00045.1.g00240.1.sm.mk, Zpz_sc00045.1.g00290.1.sm.mkhc, Zpz_sc00045.1.g00520.1.sm.mkhc,
Zpz_sc00046.1.g00980.1.am.mk, Zpz_sc00047.1.g00300.1.am.mk, Zpz_sc00048.1.g00340.1.am.mk, Zpz_sc00048.1.g00510.1.am.mk, Zpz_sc00049.1.g00050.1.am.mk, Zpz_sc00049.1.g00100.1.sm.mkhc, Zpz_sc00050.1.g00130.1.am.mk, Zpz_sc00050.1.g00500.1.am.mk, Zpz_sc00050.1.g00540.1.sm.mkhc, Zpz_sc00050.1.g00950.1.am.mk, Zpz_sc00050.1.g00960.1.am.mk, Zpz_sc00051.1.g00170.1.am.mk, Zpz_sc00051.1.g00210.1.am.mk, Zpz_sc00052.1.g00190.1.sm.mkhc, Zpz_sc00052.1.g00220.1.sm.mkhc, Zpz_sc00053.1.g00120.1.am.mk, Zpz_sc00053.1.g00530.1.sm.mk, Zpz_sc00053.1.g00570.1.am.mk, Zpz_sc00053.1.g00600.1.sm.mk, Zpz_sc00054.1.g00210.1.am.mk, Zpz_sc00055.1.g00580.1.am.mk, Zpz_sc00055.1.g00590.1.sm.mk, Zpz_sc00056.1.g00030.1.am.mk, Zpz_sc00056.1.g00340.1.sm.mkhc, Zpz_sc00056.1.g00350.1.am.mk,
Zpz_sc00057.1.g00150.1.am.mk, Zpz_sc00058.1.g00510.1.sm.mkhc, Zpz_sc00058.1.g00520.1.am.mk, Zpz_sc00060.1.g00050.1.sm.mkhc, Zpz_sc00060.1.g00400.1.am.mk, Zpz_sc00060.1.g00500.1.am.mk, Zpz_sc00060.1.g00740.1.es.mkhc, Zpz_sc00061.1.g00170.1.sm.mk, Zpz_sc00061.1.g00220.1.sm.mk, Zpz_sc00061.1.g00300.1.sm.mk, Zpz_sc00061.1.g00370.1.sm.mkhc, Zpz_sc00062.1.g00060.1.am.mkhc, Zpz_sc00062.1.g00630.1.am.mk, Zpz_sc00062.1.g00650.1.sm.mk, Zpz_sc00063.1.g00210.1.am.mk, Zpz_sc00063.1.g00230.1.sm.mkhc, Zpz_sc00064.1.g00270.1.sm.mkhc, Zpz_sc00064.1.g00310.1.am.mk, Zpz_sc00064.1.g00430.1.sm.mkhc, Zpz_sc00064.1.g00520.1.sm.mk, Zpz_sc00064.1.g00530.1.am.mk, Zpz_sc00065.1.g00090.1.am.mkhc, Zpz_sc00065.1.g00240.1.am.mk, Zpz_sc00067.1.g00040.1.es.mkhc, Zpz_sc00067.1.g00150.1.am.mk,
Zpz_sc00067.1.g00280.1.sm.mk, Zpz_sc00068.1.g00210.1.sm.mkhc, Zpz_sc00068.1.g00240.1.sm.mk, Zpz_sc00068.1.g00390.1.sm.mk, Zpz_sc00069.1.g00180.1.sm.mkhc, Zpz_sc00069.1.g00210.1.am.mk, Zpz_sc00069.1.g00320.1.am.mk, Zpz_sc00069.1.g00500.1.am.mk, Zpz_sc00069.1.g00700.1.am.mk, Zpz_sc00071.1.g00260.1.am.mk, Zpz_sc00071.1.g00270.1.am.mk, Zpz_sc00072.1.g00100.1.am.mk, Zpz_sc00072.1.g00430.1.am.mk, Zpz_sc00072.1.g00450.1.sm.mkhc, Zpz_sc00072.1.g00540.1.am.mk, Zpz_sc00073.1.g00190.1.am.mk, Zpz_sc00073.1.g00360.1.am.mk, Zpz_sc00074.1.g00110.1.am.mkhc, Zpz_sc00074.1.g00430.1.sm.mk, Zpz_sc00074.1.g00590.1.sm.mkhc, Zpz_sc00074.1.g00640.1.sm.mk, Zpz_sc00074.1.g00650.1.am.mk, Zpz_sc00075.1.g00020.1.am.mk, Zpz_sc00076.1.g00010.1.sm.mk, Zpz_sc00077.1.g00020.1.sm.mkhc,
Zpz_sc00077.1.g00150.1.sm.mkhc, Zpz_sc00077.1.g00440.1.am.mk, Zpz_sc00077.1.g00540.1.sm.mkhc, Zpz_sc00083.1.g00060.1.am.mk, Zpz_sc00083.1.g00070.1.am.mk, Zpz_sc00083.1.g00080.1.sm.mk, Zpz_sc00083.1.g00150.1.sm.mkhc, Zpz_sc00083.1.g00360.1.am.mk, Zpz_sc00084.1.g00170.1.sm.mkhc, Zpz_sc00084.1.g00660.1.am.mkhc, Zpz_sc00085.1.g00030.1.am.mk, Zpz_sc00086.1.g00050.1.am.mk, Zpz_sc00086.1.g00070.1.sm.mk, Zpz_sc00086.1.g00100.1.am.mkhc, Zpz_sc00086.1.g00430.1.am.mk, Zpz_sc00086.1.g00550.1.am.mk, Zpz_sc00086.1.g00560.1.am.mk, Zpz_sc00086.1.g00580.1.sm.mkhc, Zpz_sc00087.1.g00320.1.am.mk, Zpz_sc00088.1.g00210.1.am.mkhc, Zpz_sc00088.1.g00220.1.am.mk, Zpz_sc00089.1.g00310.1.am.mk, Zpz_sc00090.1.g00030.1.am.mk, Zpz_sc00090.1.g00140.1.am.mk, Zpz_sc00093.1.g00200.1.am.mk,
Zpz_sc00094.1.g00020.1.am.mk, Zpz_sc00094.1.g00140.1.am.mk, Zpz_sc00094.1.g00260.1.sm.mk, Zpz_sc00095.1.g00040.1.sm.mkhc, Zpz_sc00095.1.g00550.1.am.mk, Zpz_sc00096.1.g00020.1.sm.mkhc, Zpz_sc00096.1.g00300.1.sm.mk, Zpz_sc00097.1.g00030.1.sm.mkhc, Zpz_sc00097.1.g00420.1.sm.mk, Zpz_sc00098.1.g00010.1.am.mk, Zpz_sc00099.1.g00130.1.es.mkhc, Zpz_sc00101.1.g00050.1.sm.mkhc, Zpz_sc00101.1.g00190.1.sm.mk, Zpz_sc00103.1.g00250.1.sm.mkhc, Zpz_sc00103.1.g00570.1.am.mk, Zpz_sc00103.1.g00690.1.am.mk, Zpz_sc00104.1.g00220.1.am.mk, Zpz_sc00105.1.g00310.1.am.mk, Zpz_sc00107.1.g00080.1.am.mk, Zpz_sc00107.1.g00400.1.am.mk, Zpz_sc00107.1.g00540.1.am.mk, Zpz_sc00109.1.g00050.1.sm.mk, Zpz_sc00109.1.g00080.1.sm.mkhc, Zpz_sc00109.1.g00130.1.am.mkhc, Zpz_sc00109.1.g00160.1.sm.mk,
Zpz_sc00111.1.g00230.1.am.mk, Zpz_sc00111.1.g00240.1.am.mk, Zpz_sc00113.1.g00610.1.am.mk, Zpz_sc00113.1.g00730.1.am.mk, Zpz_sc00114.1.g00040.1.sm.mk, Zpz_sc00115.1.g00200.1.am.mk, Zpz_sc00115.1.g00340.1.am.mk, Zpz_sc00116.1.g00120.1.sm.mk, Zpz_sc00117.1.g00280.1.sm.mkhc, Zpz_sc00117.1.g00370.1.am.mk, Zpz_sc00117.1.g00560.1.sm.mkhc, Zpz_sc00119.1.g00040.1.sm.mk, Zpz_sc00119.1.g00170.1.am.mk, Zpz_sc00119.1.g00380.1.am.mk, Zpz_sc00120.1.g00040.1.am.mk, Zpz_sc00120.1.g00050.1.am.mk, Zpz_sc00120.1.g00490.1.am.mk, Zpz_sc00121.1.g00600.1.sm.mkhc, Zpz_sc00123.1.g00290.1.am.mk, Zpz_sc00124.1.g00420.1.sm.mkhc, Zpz_sc00124.1.g00460.1.am.mk, Zpz_sc00124.1.g00490.1.sm.mk, Zpz_sc00124.1.g00590.1.sm.mkhc, Zpz_sc00125.1.g00190.1.am.mk, Zpz_sc00125.1.g00200.1.am.mk,
Zpz_sc00125.1.g00280.1.am.mkhc, Zpz_sc00126.1.g00090.1.am.mk, Zpz_sc00127.1.g00650.1.sm.mk, Zpz_sc00127.1.g00660.1.am.mk, Zpz_sc00128.1.g00070.1.sm.mk, Zpz_sc00129.1.g00140.1.am.mk, Zpz_sc00130.1.g00100.1.sm.mkhc, Zpz_sc00130.1.g00150.1.am.mk, Zpz_sc00130.1.g00180.1.sm.mkhc, Zpz_sc00130.1.g00190.1.sm.mk, Zpz_sc00132.1.g00230.1.sm.mkhc, Zpz_sc00132.1.g00240.1.am.mk, Zpz_sc00132.1.g00430.1.am.mk, Zpz_sc00134.1.g00100.1.am.mkhc, Zpz_sc00134.1.g00350.1.am.mk, Zpz_sc00134.1.g00540.1.sm.mk, Zpz_sc00135.1.g00330.1.am.mkhc, Zpz_sc00138.1.g00090.1.sm.mk, Zpz_sc00138.1.g00130.1.am.mk, Zpz_sc00139.1.g00090.1.am.mk, Zpz_sc00139.1.g00110.1.sm.mk, Zpz_sc00139.1.g00120.1.am.mk, Zpz_sc00140.1.g00420.1.am.mk, Zpz_sc00141.1.g00260.1.am.mk, Zpz_sc00142.1.g00040.1.am.mk,
Zpz_sc00142.1.g00580.1.am.mk, Zpz_sc00142.1.g00690.1.sm.mkhc, Zpz_sc00143.1.g00370.1.sm.mk, Zpz_sc00143.1.g00440.1.am.mk, Zpz_sc00147.1.g00190.1.am.mk, Zpz_sc00148.1.g00170.1.sm.mkhc, Zpz_sc00148.1.g00370.1.sm.mkhc, Zpz_sc00148.1.g00560.1.sm.mk, Zpz_sc00149.1.g00010.1.am.mk, Zpz_sc00149.1.g00140.1.am.mk, Zpz_sc00149.1.g00480.1.am.mk, Zpz_sc00150.1.g00450.1.sm.mkhc, Zpz_sc00151.1.g00020.1.am.mk, Zpz_sc00151.1.g00140.1.sm.mkhc, Zpz_sc00151.1.g00300.1.sm.mk, Zpz_sc00152.1.g00170.1.sm.mk, Zpz_sc00152.1.g00180.1.am.mk, Zpz_sc00155.1.g00240.1.sm.mk, Zpz_sc00156.1.g00100.1.sm.mk, Zpz_sc00156.1.g00230.1.sm.mkhc, Zpz_sc00157.1.g00620.1.am.mk, Zpz_sc00158.1.g00040.1.sm.mk, Zpz_sc00159.1.g00020.1.am.mk, Zpz_sc00159.1.g00110.1.sm.mk, Zpz_sc00160.1.g00210.1.sm.mkhc,
Zpz_sc00161.1.g00220.1.sm.mkhc, Zpz_sc00161.1.g00320.1.am.mk, Zpz_sc00161.1.g00550.1.am.mk, Zpz_sc00163.1.g00090.1.am.mk, Zpz_sc00163.1.g00100.1.sm.mk, Zpz_sc00165.1.g00400.1.am.mk, Zpz_sc00166.1.g00360.1.am.mk, Zpz_sc00167.1.g00380.1.sm.mk, Zpz_sc00168.1.g00510.1.am.mk, Zpz_sc00168.1.g00520.1.sm.mkhc, Zpz_sc00168.1.g00680.1.am.mk, Zpz_sc00169.1.g00110.1.sm.mkhc, Zpz_sc00171.1.g00340.1.am.mkhc, Zpz_sc00171.1.g00620.1.sm.mk, Zpz_sc00172.1.g00320.1.sm.mkhc, Zpz_sc00173.1.g00150.1.am.mk, Zpz_sc00174.1.g00420.1.am.mk, Zpz_sc00174.1.g00440.1.sm.mkhc, Zpz_sc00174.1.g00450.1.sm.mkhc, Zpz_sc00175.1.g00500.1.sm.mk, Zpz_sc00175.1.g00550.1.am.mk, Zpz_sc00175.1.g00560.1.sm.mk, Zpz_sc00175.1.g00600.1.am.mk, Zpz_sc00175.1.g00630.1.am.mk, Zpz_sc00176.1.g00010.1.am.mk,
Zpz_sc00179.1.g00010.1.sm.mkhc, Zpz_sc00180.1.g00180.1.sm.mk, Zpz_sc00180.1.g00430.1.am.mkhc, Zpz_sc00181.1.g00150.1.sm.mkhc, Zpz_sc00181.1.g00490.1.sm.mk, Zpz_sc00181.1.g00500.1.am.mk, Zpz_sc00182.1.g00100.1.am.mk, Zpz_sc00182.1.g00180.1.sm.mk, Zpz_sc00183.1.g00160.1.am.mk, Zpz_sc00186.1.g00070.1.am.mk, Zpz_sc00186.1.g00240.1.sm.mkhc, Zpz_sc00186.1.g00280.1.am.mk, Zpz_sc00187.1.g00510.1.am.mk, Zpz_sc00187.1.g00670.1.sm.mkhc, Zpz_sc00188.1.g00270.1.am.mk, Zpz_sc00189.1.g00040.1.sm.mkhc, Zpz_sc00189.1.g00060.1.am.mkhc, Zpz_sc00189.1.g00080.1.am.mk, Zpz_sc00190.1.g00050.1.sm.mk, Zpz_sc00190.1.g00060.1.am.mkhc, Zpz_sc00190.1.g00200.1.am.mk, Zpz_sc00191.1.g00010.1.am.mk, Zpz_sc00192.1.g00250.1.sm.mkhc, Zpz_sc00192.1.g00290.1.sm.mk, Zpz_sc00193.1.g00070.1.am.mk,
Zpz_sc00194.1.g00560.1.sm.mk, Zpz_sc00195.1.g00120.1.am.mk, Zpz_sc00195.1.g00270.1.am.mk, Zpz_sc00196.1.g00240.1.am.mk, Zpz_sc00197.1.g00120.1.am.mk, Zpz_sc00197.1.g00510.1.sm.mk, Zpz_sc00206.1.g00050.1.am.mk, Zpz_sc00206.1.g00400.1.sm.mk, Zpz_sc00206.1.g00420.1.sm.mkhc, Zpz_sc00206.1.g00480.1.sm.mkhc, Zpz_sc00208.1.g00180.1.am.mk, Zpz_sc00209.1.g00410.1.sm.mk, Zpz_sc00209.1.g00620.1.am.mk, Zpz_sc00212.1.g00010.1.am.mkhc, Zpz_sc00212.1.g00130.1.am.mk, Zpz_sc00213.1.g00010.1.am.mkhc, Zpz_sc00213.1.g00160.1.es.mkhc, Zpz_sc00213.1.g00320.1.sm.mkhc, Zpz_sc00214.1.g00080.1.am.mk, Zpz_sc00215.1.g00120.1.am.mk, Zpz_sc00216.1.g00050.1.am.mkhc, Zpz_sc00217.1.g00170.1.am.mk, Zpz_sc00217.1.g00250.1.am.mk, Zpz_sc00218.1.g00010.1.sm.mk, Zpz_sc00218.1.g00110.1.am.mk,
Zpz_sc00218.1.g00160.1.am.mk, Zpz_sc00218.1.g00220.1.sm.mkhc, Zpz_sc00219.1.g00070.1.am.mk, Zpz_sc00219.1.g00190.1.am.mk, Zpz_sc00219.1.g00200.1.am.mk, Zpz_sc00223.1.g00190.1.am.mkhc, Zpz_sc00223.1.g00260.1.am.mk, Zpz_sc00223.1.g00570.1.am.mkhc, Zpz_sc00225.1.g00020.1.am.mk, Zpz_sc00225.1.g00200.1.am.mk, Zpz_sc00227.1.g00040.1.sm.mk, Zpz_sc00227.1.g00090.1.sm.mk, Zpz_sc00227.1.g00110.1.am.mk, Zpz_sc00227.1.g00180.1.am.mkhc, Zpz_sc00227.1.g00470.1.am.mk, Zpz_sc00229.1.g00150.1.sm.mk, Zpz_sc00230.1.g00120.1.am.mk, Zpz_sc00232.1.g00360.1.sm.mkhc, Zpz_sc00233.1.g00050.1.am.mk, Zpz_sc00236.1.g00240.1.am.mk, Zpz_sc00236.1.g00320.1.sm.mkhc, Zpz_sc00237.1.g00040.1.sm.mkhc, Zpz_sc00237.1.g00540.1.am.mk, Zpz_sc00237.1.g00660.1.sm.mk, Zpz_sc00237.1.g00700.1.am.mk,
Zpz_sc00238.1.g00090.1.sm.mk, Zpz_sc00238.1.g00540.1.am.mk, Zpz_sc00239.1.g00160.1.am.mk, Zpz_sc00240.1.g00300.1.am.mk, Zpz_sc00241.1.g00070.1.sm.mk, Zpz_sc00241.1.g00140.1.sm.mkhc, Zpz_sc00241.1.g00260.1.sm.mk, Zpz_sc00242.1.g00150.1.sm.mk, Zpz_sc00242.1.g00200.1.sm.mkhc, Zpz_sc00242.1.g00210.1.sm.mk, Zpz_sc00243.1.g00020.1.sm.mkhc, Zpz_sc00243.1.g00330.1.sm.mkhc, Zpz_sc00243.1.g00550.1.am.mk, Zpz_sc00246.1.g00040.1.am.mk, Zpz_sc00248.1.g00060.1.am.mkhc, Zpz_sc00248.1.g00070.1.am.mk, Zpz_sc00248.1.g00100.1.am.mk, Zpz_sc00251.1.g00310.1.am.mk, Zpz_sc00252.1.g00170.1.am.mk, Zpz_sc00253.1.g00120.1.am.mk, Zpz_sc00253.1.g00240.1.am.mk, Zpz_sc00254.1.g00030.1.am.mk, Zpz_sc00254.1.g00130.1.sm.mk, Zpz_sc00254.1.g00330.1.sm.mkhc, Zpz_sc00255.1.g00200.1.am.mk,
Zpz_sc00257.1.g00210.1.am.mkhc, Zpz_sc00257.1.g00220.1.sm.mk, Zpz_sc00257.1.g00280.1.am.mk, Zpz_sc00257.1.g00530.1.am.mk, Zpz_sc00258.1.g00080.1.sm.mk, Zpz_sc00258.1.g00100.1.sm.mkhc, Zpz_sc00258.1.g00110.1.am.mk, Zpz_sc00258.1.g00130.1.sm.mk, Zpz_sc00258.1.g00340.1.am.mk, Zpz_sc00259.1.g00030.1.sm.mk, Zpz_sc00259.1.g00200.1.am.mk, Zpz_sc00260.1.g00030.1.am.mk, Zpz_sc00261.1.g00080.1.sm.mk, Zpz_sc00261.1.g00270.1.sm.mkhc, Zpz_sc00264.1.g00060.1.am.mk, Zpz_sc00265.1.g00110.1.am.mkhc, Zpz_sc00265.1.g00210.1.sm.mkhc, Zpz_sc00266.1.g00150.1.am.mk, Zpz_sc00266.1.g00290.1.am.mk, Zpz_sc00267.1.g00200.1.am.mk, Zpz_sc00267.1.g00370.1.am.mk, Zpz_sc00268.1.g00140.1.sm.mk, Zpz_sc00270.1.g00070.1.sm.mk, Zpz_sc00272.1.g00020.1.am.mk, Zpz_sc00272.1.g00060.1.am.mk,
Zpz_sc00273.1.g00120.1.sm.mk, Zpz_sc00275.1.g00350.1.sm.mkhc, Zpz_sc00275.1.g00450.1.sm.mkhc, Zpz_sc00275.1.g00490.1.am.mkhc, Zpz_sc00276.1.g00070.1.am.mk, Zpz_sc00276.1.g00190.1.am.mk, Zpz_sc00277.1.g00030.1.am.mk, Zpz_sc00277.1.g00090.1.sm.mkhc, Zpz_sc00277.1.g00390.1.sm.mkhc, Zpz_sc00278.1.g00330.1.am.mk, Zpz_sc00281.1.g00230.1.am.mk, Zpz_sc00281.1.g00310.1.am.mk, Zpz_sc00281.1.g00530.1.am.mk, Zpz_sc00282.1.g00340.1.sm.mkhc, Zpz_sc00283.1.g00030.1.am.mk, Zpz_sc00284.1.g00250.1.sm.mkhc, Zpz_sc00285.1.g00200.1.sm.mk, Zpz_sc00285.1.g00280.1.sm.mk, Zpz_sc00286.1.g00110.1.am.mkhc, Zpz_sc00286.1.g00190.1.sm.mkhc, Zpz_sc00286.1.g00200.1.sm.mk, Zpz_sc00291.1.g00040.1.am.mk, Zpz_sc00294.1.g00060.1.sm.mk, Zpz_sc00294.1.g00280.1.am.mk, Zpz_sc00295.1.g00110.1.am.mk,
Zpz_sc00295.1.g00150.1.sm.mk, Zpz_sc00296.1.g00080.1.sm.mk, Zpz_sc00296.1.g00170.1.sm.mk, Zpz_sc00298.1.g00050.1.am.mk, Zpz_sc00298.1.g00420.1.am.mk, Zpz_sc00300.1.g00160.1.sm.mk, Zpz_sc00302.1.g00090.1.am.mk, Zpz_sc00303.1.g00010.1.am.mk, Zpz_sc00303.1.g00020.1.sm.mk, Zpz_sc00303.1.g00040.1.am.mk, Zpz_sc00304.1.g00070.1.sm.mk, Zpz_sc00304.1.g00240.1.sm.mk, Zpz_sc00305.1.g00020.1.sm.mkhc, Zpz_sc00306.1.g00090.1.am.mk, Zpz_sc00306.1.g00410.1.es.mkhc, Zpz_sc00307.1.g00050.1.am.mk, Zpz_sc00307.1.g00100.1.sm.mkhc, Zpz_sc00307.1.g00170.1.am.mk, Zpz_sc00309.1.g00070.1.sm.mk, Zpz_sc00310.1.g00220.1.am.mkhc, Zpz_sc00313.1.g00250.1.sm.mkhc, Zpz_sc00315.1.g00370.1.sm.mkhc, Zpz_sc00316.1.g00030.1.sm.mkhc, Zpz_sc00316.1.g00100.1.am.mk, Zpz_sc00316.1.g00120.1.sm.mk,
Zpz_sc00316.1.g00160.1.am.mkhc, Zpz_sc00316.1.g00200.1.am.mk, Zpz_sc00316.1.g00350.1.am.mk, Zpz_sc00318.1.g00080.1.sm.mkhc, Zpz_sc00318.1.g00140.1.am.mk, Zpz_sc00319.1.g00110.1.am.mk, Zpz_sc00321.1.g00040.1.am.mk, Zpz_sc00323.1.g00010.1.sm.mk, Zpz_sc00323.1.g00130.1.am.mkhc, Zpz_sc00324.1.g00010.1.am.mk, Zpz_sc00324.1.g00210.1.am.mk, Zpz_sc00327.1.g00130.1.am.mk, Zpz_sc00329.1.g00280.1.am.mk, Zpz_sc00330.1.g00100.1.am.mkhc, Zpz_sc00331.1.g00080.1.am.mk, Zpz_sc00333.1.g00020.1.am.mk, Zpz_sc00336.1.g00380.1.am.mk, Zpz_sc00337.1.g00190.1.sm.mk, Zpz_sc00339.1.g00130.1.sm.mkhc, Zpz_sc00339.1.g00190.1.sm.mk, Zpz_sc00339.1.g00250.1.sm.mkhc, Zpz_sc00341.1.g00190.1.am.mk, Zpz_sc00341.1.g00390.1.sm.mkhc, Zpz_sc00342.1.g00160.1.am.mkhc, Zpz_sc00344.1.g00140.1.sm.mkhc,
Zpz_sc00344.1.g00230.1.am.mk, Zpz_sc00344.1.g00350.1.am.mkhc, Zpz_sc00344.1.g00400.1.am.mk, Zpz_sc00346.1.g00310.1.am.mkhc, Zpz_sc00346.1.g00550.1.sm.mk, Zpz_sc00347.1.g00300.1.am.mkhc, Zpz_sc00348.1.g00130.1.am.mk, Zpz_sc00350.1.g00370.1.sm.mkhc, Zpz_sc00355.1.g00200.1.am.mk, Zpz_sc00356.1.g00190.1.am.mkhc, Zpz_sc00356.1.g00210.1.sm.mk, Zpz_sc00356.1.g00440.1.am.mk, Zpz_sc00357.1.g00090.1.am.mk, Zpz_sc00358.1.g00020.1.am.mk, Zpz_sc00358.1.g00030.1.am.mk, Zpz_sc00358.1.g00080.1.sm.mkhc, Zpz_sc00359.1.g00020.1.am.mk, Zpz_sc00359.1.g00220.1.am.mk, Zpz_sc00360.1.g00020.1.am.mk, Zpz_sc00360.1.g00210.1.am.mk, Zpz_sc00360.1.g00300.1.am.mk, Zpz_sc00360.1.g00310.1.am.mk, Zpz_sc00361.1.g00010.1.sm.mk, Zpz_sc00361.1.g00040.1.am.mk, Zpz_sc00363.1.g00010.1.sm.mk,
Zpz_sc00363.1.g00120.1.sm.mk, Zpz_sc00364.1.g00100.1.am.mk, Zpz_sc00365.1.g00110.1.sm.mk, Zpz_sc00365.1.g00410.1.sm.mk, Zpz_sc00366.1.g00010.1.am.mk, Zpz_sc00366.1.g00110.1.sm.mkhc, Zpz_sc00369.1.g00130.1.am.mk, Zpz_sc00371.1.g00390.1.sm.mk, Zpz_sc00371.1.g00400.1.sm.mkhc, Zpz_sc00372.1.g00270.1.am.mkhc, Zpz_sc00373.1.g00350.1.sm.mkhc, Zpz_sc00374.1.g00210.1.am.mk, Zpz_sc00376.1.g00140.1.sm.mkhc, Zpz_sc00377.1.g00320.1.am.mk, Zpz_sc00378.1.g00070.1.sm.mkhc, Zpz_sc00379.1.g00120.1.am.mk, Zpz_sc00380.1.g00030.1.am.mk, Zpz_sc00381.1.g00060.1.am.mk, Zpz_sc00382.1.g00150.1.sm.mk, Zpz_sc00386.1.g00020.1.am.mk, Zpz_sc00387.1.g00060.1.am.mk, Zpz_sc00387.1.g00100.1.sm.mk, Zpz_sc00388.1.g00140.1.sm.mk, Zpz_sc00389.1.g00100.1.am.mk, Zpz_sc00389.1.g00230.1.sm.mkhc,
Zpz_sc00389.1.g00260.1.am.mkhc, Zpz_sc00390.1.g00170.1.sm.mkhc, Zpz_sc00391.1.g00090.1.am.mk, Zpz_sc00392.1.g00070.1.am.mk, Zpz_sc00393.1.g00130.1.sm.mk, Zpz_sc00393.1.g00140.1.am.mkhc, Zpz_sc00393.1.g00350.1.am.mk, Zpz_sc00395.1.g00190.1.sm.mkhc, Zpz_sc00395.1.g00200.1.sm.mk, Zpz_sc00395.1.g00330.1.am.mk, Zpz_sc00395.1.g00360.1.am.mk, Zpz_sc00397.1.g00100.1.sm.mk, Zpz_sc00398.1.g00050.1.sm.mk, Zpz_sc00399.1.g00200.1.am.mk, Zpz_sc00401.1.g00020.1.sm.mk, Zpz_sc00404.1.g00030.1.sm.mk, Zpz_sc00404.1.g00070.1.am.mk, Zpz_sc00404.1.g00150.1.sm.mk, Zpz_sc00405.1.g00250.1.am.mk, Zpz_sc00406.1.g00060.1.sm.mk, Zpz_sc00406.1.g00210.1.sm.mk, Zpz_sc00406.1.g00350.1.sm.mkhc, Zpz_sc00409.1.g00060.1.am.mk, Zpz_sc00409.1.g00100.1.am.mk, Zpz_sc00412.1.g00050.1.am.mk,
Zpz_sc00412.1.g00060.1.am.mk, Zpz_sc00412.1.g00430.1.am.mk, Zpz_sc00413.1.g00120.1.sm.mk, Zpz_sc00414.1.g00270.1.am.mk, Zpz_sc00417.1.g00130.1.am.mk, Zpz_sc00418.1.g00300.1.sm.mkhc, Zpz_sc00419.1.g00290.1.sm.mk, Zpz_sc00419.1.g00350.1.sm.mkhc, Zpz_sc00420.1.g00230.1.sm.mk, Zpz_sc00422.1.g00140.1.am.mkhc, Zpz_sc00422.1.g00150.1.am.mk, Zpz_sc00425.1.g00150.1.am.mk, Zpz_sc00425.1.g00200.1.am.mk, Zpz_sc00425.1.g00340.1.sm.mkhc, Zpz_sc00427.1.g00080.1.sm.mk, Zpz_sc00428.1.g00010.1.sm.mk, Zpz_sc00428.1.g00070.1.am.mk, Zpz_sc00429.1.g00200.1.am.mk, Zpz_sc00429.1.g00210.1.am.mk, Zpz_sc00429.1.g00270.1.sm.mkhc, Zpz_sc00431.1.g00040.1.sm.mk, Zpz_sc00431.1.g00110.1.am.mk, Zpz_sc00432.1.g00130.1.sm.mk, Zpz_sc00434.1.g00100.1.sm.mk, Zpz_sc00436.1.g00020.1.sm.mk,
Zpz_sc00438.1.g00140.1.sm.mkhc, Zpz_sc00438.1.g00220.1.am.mk, Zpz_sc00440.1.g00010.1.am.mk, Zpz_sc00440.1.g00160.1.sm.mk, Zpz_sc00440.1.g00230.1.sm.mk, Zpz_sc00440.1.g00250.1.am.mk, Zpz_sc00441.1.g00160.1.sm.mkhc, Zpz_sc00446.1.g00080.1.am.mk, Zpz_sc00448.1.g00080.1.sm.mk, Zpz_sc00452.1.g00240.1.am.mk, Zpz_sc00458.1.g00050.1.am.mk, Zpz_sc00459.1.g00250.1.sm.mk, Zpz_sc00459.1.g00320.1.am.mk, Zpz_sc00460.1.g00070.1.am.mk, Zpz_sc00460.1.g00110.1.am.mk, Zpz_sc00462.1.g00070.1.am.mkhc, Zpz_sc00466.1.g00030.1.am.mk, Zpz_sc00466.1.g00040.1.es.mkhc, Zpz_sc00466.1.g00360.1.am.mkhc, Zpz_sc00466.1.g00420.1.sm.mk, Zpz_sc00468.1.g00190.1.sm.mkhc, Zpz_sc00469.1.g00060.1.am.mk, Zpz_sc00470.1.g00140.1.sm.mkhc, Zpz_sc00470.1.g00150.1.sm.mk, Zpz_sc00471.1.g00200.1.sm.mk,
Zpz_sc00472.1.g00190.1.am.mk, Zpz_sc00472.1.g00280.1.sm.mk, Zpz_sc00475.1.g00060.1.am.mk, Zpz_sc00475.1.g00270.1.sm.mkhc, Zpz_sc00475.1.g00290.1.am.mk, Zpz_sc00475.1.g00330.1.sm.mk, Zpz_sc00479.1.g00110.1.am.mk, Zpz_sc00479.1.g00140.1.sm.mk, Zpz_sc00480.1.g00270.1.sm.mkhc, Zpz_sc00483.1.g00330.1.am.mkhc, Zpz_sc00483.1.g00430.1.am.mkhc, Zpz_sc00483.1.g00440.1.am.mk, Zpz_sc00484.1.g00010.1.am.mk, Zpz_sc00484.1.g00170.1.am.mk, Zpz_sc00485.1.g00200.1.am.mk, Zpz_sc00486.1.g00180.1.am.mk, Zpz_sc00486.1.g00220.1.am.mk, Zpz_sc00486.1.g00270.1.sm.mkhc, Zpz_sc00486.1.g00300.1.am.mk, Zpz_sc00490.1.g00120.1.am.mk, Zpz_sc00491.1.g00030.1.sm.mkhc, Zpz_sc00491.1.g00290.1.sm.mk, Zpz_sc00493.1.g00070.1.sm.mk, Zpz_sc00496.1.g00010.1.sm.mkhc, Zpz_sc00496.1.g00100.1.am.mk,
Zpz_sc00496.1.g00110.1.am.mk, Zpz_sc00496.1.g00210.1.sm.mk, Zpz_sc00498.1.g00020.1.am.mk, Zpz_sc00499.1.g00160.1.am.mk, Zpz_sc00499.1.g00240.1.sm.mkhc, Zpz_sc00500.1.g00100.1.am.mk, Zpz_sc00501.1.g00280.1.am.mk, Zpz_sc00502.1.g00020.1.am.mk, Zpz_sc00505.1.g00080.1.am.mkhc, Zpz_sc00506.1.g00060.1.sm.mk, Zpz_sc00509.1.g00350.1.am.mk, Zpz_sc00510.1.g00080.1.sm.mk, Zpz_sc00514.1.g00010.1.am.mk, Zpz_sc00514.1.g00180.1.am.mk, Zpz_sc00514.1.g00290.1.am.mk, Zpz_sc00516.1.g00070.1.sm.mkhc, Zpz_sc00517.1.g00050.1.am.mk, Zpz_sc00517.1.g00160.1.sm.mkhc, Zpz_sc00517.1.g00220.1.sm.mk, Zpz_sc00520.1.g00140.1.sm.mk, Zpz_sc00521.1.g00110.1.sm.mkhc, Zpz_sc00522.1.g00020.1.sm.mk, Zpz_sc00522.1.g00050.1.sm.mkhc, Zpz_sc00522.1.g00270.1.sm.mk, Zpz_sc00522.1.g00310.1.sm.mkhc

Regulon: Zpz_sc00914.1.g00020.1.am.mk targets
